Heme biosynthesis in Pragia fontium 24613

Genome GCF_001026985.1 (Gammaproteobacteria); 10 of 14 orthologous groups present.

- GlnS, Glutamyl-tRNA synthetase (COG0008; EC 6.1.1.17): QQ39_RS07165 (WP_047780626.1, 555 aa), QQ39_RS12965 (WP_047782719.1, 471 aa), QQ39_RS13420 (WP_047781674.1, 299 aa)
- HemA, Glutamyl-tRNA reductase (COG0373; EC 1.2.1.70): QQ39_RS10340 (WP_047782640.1, 420 aa)
- HemL, Glutamate-1-semialdehyde aminotransferase (COG0001; EC 5.4.3.8): QQ39_RS04645 (WP_047780196.1, 427 aa)
- HemC, Porphobilinogen deaminase (COG0181; EC 2.5.1.61): QQ39_RS17635 (WP_047782372.1, 313 aa)
- HemD, Uroporphyrinogen-III synthase (COG1587; EC 4.2.1.75): QQ39_RS17640 (WP_047782373.1, 247 aa)
- HemE, Uroporphyrinogen-III decarboxylase (COG0407; EC 4.1.1.37): QQ39_RS15865 (WP_047782078.1, 354 aa)
- HemN, Coproporphyrinogen III oxidase, SAM-dependent (COG0635; EC 1.3.98.3): QQ39_RS00670 (WP_047779518.1, 457 aa), QQ39_RS03030 (WP_047779922.1, 376 aa)
- FldA, Protoporphyrinogen IX dehydrogenase (menaquionone) (COG0716; EC 1.3.5.3): QQ39_RS07190 (WP_047780629.1, 171 aa), QQ39_RS14090 (WP_047781790.1, 149 aa), QQ39_RS14535 (WP_047781865.1, 172 aa), QQ39_RS17895 (WP_047782412.1, 149 aa)
- HemH, Protoheme ferro-lyase (ferrochelatase) (COG0276; EC 4.99.1.1): QQ39_RS06140 (WP_047780455.1, 319 aa)
- CysG2, Siroheme synthase (precorrin-2 oxidase/ferrochelatase domain) (COG1648; EC 1.3.1.76): QQ39_RS06195 (WP_047780465.1, 476 aa)
Not found in this genome: HemB (COG0113), HemF (COG0408), HemY (COG1232), HemJ (COG1981)
